Phytoene biosynthesis in Enemella dayhoffiae

Class: Carotenoid biosynthesis. Proteins placed by automatic annotation (unreviewed entries).

Other members. Genes: CGZ93_15065 (A0A255GXI2)
